Starch and sucrose metabolism - Candidatus Vallotia laricis
KEGG pathway vla00500
Organism: Candidatus Vallotia laricis (Prokaryotes > Bacteria > Betaproteobacteria > Vallotiella)
Projected from a reference pathway through KEGG orthologs, so not all of it need apply to this organism.
Class: Metabolism > Carbohydrate metabolism

Reactions:
  D-Glucose 1-phosphate => UDP-glucose. UTP + D-Glucose 1-phosphate <=> Diphosphate + UDP-glucose (R00289, EC 2.7.7.9). Catalysed by UTP--glucose-1-phosphate uridylyltransferase: gtaB (GKR41_00538).
  D-Glucose 1-phosphate <=> D-Glucose 6-phosphate (R08639, EC 5.4.2.2). Catalysed by phosphomannomutase / phosphoglucomutase: algC (GKR41_00635).
  D-Glucose => D-Glucose 6-phosphate. ATP + D-Glucose <=> ADP + D-Glucose 6-phosphate (R00299, EC 2.7.1.2). Catalysed by glucokinase: glk (GKR41_00624).
  D-Glucose 6-phosphate <=> D-Fructose 6-phosphate (R00771, EC 5.3.1.9). Catalysed by glucose-6-phosphate isomerase: pgi (GKR41_00402).
